5-phospho-alpha-D-ribose 1-diphosphate biosynthesis in Nocardioides luteus

Class: Metabolic intermediate biosynthesis. Proteins placed by automatic annotation (unreviewed entries).

Sub-pathway: 5-phospho-alpha-D-ribose 1-diphosphate from D-ribose 5-phosphate (route I)
Step 1 of 1: ribose-phosphate diphosphokinase (EC 2.7.6.1). Genes: prs (UG56_026630, A0A1J4MWM2)
  D-ribose 5-phosphate + ATP = 5-phospho-alpha-D-ribose 1-diphosphate + AMP + H(+) [RHEA:15609]
